# Novobiocin biosynthesis - Franconibacter pulveris
KEGG pathway fpul00401
Organism: Franconibacter pulveris (Prokaryotes > Bacteria > Enterobacteria > Franconibacter)
The steps and any description are KEGG's general ones. This genome's genes are matched to them by orthology.
Class: Metabolism > Biosynthesis of other secondary metabolites

Reactions
L-Tyrosine <=> 3-(4-Hydroxyphenyl)pyruvate. L-Tyrosine + 2-Oxoglutarate <=> 3-(4-Hydroxyphenyl)pyruvate + L-Glutamate (R00734, EC 2.6.1.1, 2.6.1.57, 2.6.1.9). Catalysed by aspartate aminotransferase: ACBV55_07330; histidinol-phosphate aminotransferase: hisC (ACBV55_14985); aromatic-amino-acid transaminase: tyrB (ACBV55_01515).
Prephenate => 3-(4-Hydroxyphenyl)pyruvate. Prephenate + NAD+ <=> 3-(4-Hydroxyphenyl)pyruvate + CO2 + NADH + H+ (R01728, EC 1.3.1.12). Catalysed by chorismate mutase / prephenate dehydrogenase: tyrA (ACBV55_17890).
